Organism: Porphyromonas levii. Proteins placed by automatic annotation (unreviewed entries).

Sub-pathway: D-alanine from L-alanine
Step 1 of 1: alanine racemase (EC 5.1.1.1). Genes: E4P47_05170 (A0A4Y8WP41)
  L-alanine = D-alanine [RHEA:20249]

Pathway: D-alanine biosynthesis (amino-acid biosynthesis) in Porphyromonas levii.
